Chorismate biosynthesis in Mycolicibacterium helvum

Class: Metabolic intermediate biosynthesis. Proteins placed by automatic annotation (unreviewed entries).

Sub-pathway: chorismate from D-erythrose 4-phosphate and phosphoenolpyruvate
Step 1 of 7: 3-deoxy-7-phosphoheptulonate synthase (EC 2.5.1.54). Genes: aroG (MHEL_58610, A0A7I7TET9)
  D-erythrose 4-phosphate + phosphoenolpyruvate + H2O = 7-phospho-2-dehydro-3-deoxy-D-arabino-heptonate + phosphate [RHEA:14717]
Step 2 of 7: 3-dehydroquinate synthase (EC 4.2.3.4). Genes: aroB (MHEL_47680, A0A7I7TDU7)
  7-phospho-2-dehydro-3-deoxy-D-arabino-heptonate = 3-dehydroquinate + phosphate [RHEA:21968]
Step 3 of 7: 3-dehydroquinate dehydratase (EC 4.2.1.10). Genes: aroQ (MHEL_47690, A0A7I7TEE5)
  3-dehydroquinate = 3-dehydroshikimate + H2O [RHEA:21096]
Step 5 of 7: shikimate kinase (EC 2.7.1.71). Genes: aroK_1 (MHEL_47670, A0A7I7TBA6)
  shikimate + ATP = 3-phosphoshikimate + ADP + H(+) [RHEA:13121]
Step 6 of 7: 3-phosphoshikimate 1-carboxyvinyltransferase (EC 2.5.1.19). Genes: aroA (MHEL_36750, A0A7I7T839)
  3-phosphoshikimate + phosphoenolpyruvate = 5-O-(1-carboxyvinyl)-3-phosphoshikimate + phosphate [RHEA:21256]
Step 7 of 7: chorismate synthase (EC 4.2.3.5). Genes: aroC (MHEL_47660, A0A7I7TCQ2)
  5-O-(1-carboxyvinyl)-3-phosphoshikimate = chorismate + phosphate [RHEA:21020]
